Organism: Oropetium thomaeum
Source: MapMan bin assignment (PLAZA 5.0)

Genes assigned to this bin (4):
Ot_Chr1_g21120, Ot_Chr1_g21735, Ot_Chr4_gn34807, Ot_Chr7_g21939

MapMan bin: External stimuli response > virus > tobamovirus multiplication > replication host factor (TOM1)
Identifier: 26.11.2.1
Parent bin: External stimuli response > virus > tobamovirus multiplication
